A KEGG organism pathway
Organism: Cicer arietinum (chickpea) (Eukaryotes > Plants > Eudicots > Pea family)
The steps and any description are KEGG's general ones. This genome's genes are matched to them by orthology.

[Reaction sequence 1]
1) Pectin => Pectate. Pectin + n H2O <=> n Methanol + Pectate (R02362, EC 3.1.1.11). Catalysed by pectinesterase: 101488593, 101488941, pme1 (101489689), 101489717, 101489834, 101489990, 101490034, 101490520, 101490578, 101491226, 101491433, 101491547, 101491746, 101491967, 101492300, 101494127, 101495273, 101495631, 101495716, 101495953, 101495977, 101496289, 101496489, 101496748, 101499619, 101499927, 101500830, 101502037, 101502726, 101504066, 101504802, 101506095, 101507005, 101507178, 101507687, 101508209, 101508337, 101508650, 101509370, 101510950, 101512275, 101513899, 101514396, 101514930, 101515329.
2) Pectate => Digalacturonate. Pectate + H2O <=> Digalacturonate + Pectate (R02360, EC 3.2.1.15). Catalysed by polygalacturonase: 101488308, 101492528, 101492624, 101493222, 101493260, 101495935, 101496270, 101496597, 101496919, 101498089, 101499319, 101499747, 101499939, 101500853, 101501392, 101501705, 101501813, 101502034, 101502364, 101503232, 101503664, 101504055, 101504574, 101504921, 101506686, 101508757, 101508865, 101508868, 101509102, 101509627, 101511666, 101511977, 101512614, 101515559, 101515699.
3) Digalacturonate => D-Galacturonate. Digalacturonate + H2O <=> 2 D-Galacturonate (R07413, EC 3.2.1.67). Catalysed by galacturan 1,4-alpha-galacturonidase: 101489341, 101489368, 101495066, 101501780, 101504498, 101505482, 101510758, 101511935, 101514347.

[Reaction sequence 2]
1) myo-Inositol => D-Glucuronate. myo-Inositol + Oxygen <=> D-Glucuronate + H2O (R01184, EC 1.13.99.1). Catalysed by inositol oxygenase: 101492445, 101493267.
2) D-Glucuronate <=> D-Glucuronate 1-phosphate. ATP + D-Glucuronate <=> ADP + D-Glucuronate 1-phosphate (R01476, EC 2.7.1.43). Catalysed by glucuronokinase: 101503341.
3) D-Glucuronate 1-phosphate <=> UDP-glucuronate. UTP + D-Glucuronate 1-phosphate <=> Diphosphate + UDP-glucuronate (R01381, EC 2.7.7.64). Catalysed by UDP-sugar pyrophosphorylase: 101505137.

[Further reactions]
UDP-glucose <=> UDP-glucuronate. UDP-glucose + H2O + 2 NAD+ <=> UDP-glucuronate + 2 NADH + 2 H+ (R00286, EC 1.1.1.22). Catalysed by UDPglucose 6-dehydrogenase: 101490955, 101497812, 101506476, 101506820.
D-Glucuronate <=> L-Gulonate. L-Gulonate + NADP+ <=> D-Glucuronate + NADPH + H+ (R01481, EC 1.1.1.2). Catalysed by alcohol dehydrogenase (NADP+): 101488690, 101495650, 101498426, 101499451, 101504247, 101508626, 101510508.
Xylitol <=> D-Xylulose. Xylitol + NAD+ <=> D-Xylulose + NADH + H+ (R01896, EC 1.1.1.14). Catalysed by L-iditol 2-dehydrogenase: 101503369.
D-Xylulose <=> D-Xylulose 5-phosphate. ATP + D-Xylulose <=> ADP + D-Xylulose 5-phosphate (R01639, EC 2.7.1.17). Catalysed by xylulokinase: 101494489.
D-Glucose 1-phosphate => UDP-glucose. UTP + D-Glucose 1-phosphate <=> Diphosphate + UDP-glucose (R00289, EC 2.7.7.64, 2.7.7.9). Catalysed by UTP--glucose-1-phosphate uridylyltransferase: 101489484, 101490076, 101490610; UDP-sugar pyrophosphorylase: 101505137.
D-Xylose <=> D-Xylulose (R01432, EC 5.3.1.5). Catalysed by xylose isomerase: 101511586.
Pectate => D-Galacturonate. Pectate + H2O <=> D-Galacturonate + Pectate (R01982, EC 3.2.1.15, 3.2.1.67). Catalysed by polygalacturonase: 101488308, 101492528, 101492624, 101493222, 101493260, 101495935, 101496270, 101496597, 101496919, 101498089, 101499319, 101499747, 101499939, 101500853, 101501392, 101501705, 101501813, 101502034, 101502364, 101503232, 101503664, 101504055, 101504574, 101504921, 101506686, 101508757, 101508865, 101508868, 101509102, 101509627, 101511666, 101511977, 101512614, 101515559, 101515699; galacturan 1,4-alpha-galacturonidase: 101489341, 101489368, 101495066, 101501780, 101504498, 101505482, 101510758, 101511935, 101514347.
Pectate => 4-(4-Deoxy-alpha-D-gluc-4-enuronosyl)-D-galacturonate. Pectate <=> 4-(4-Deoxy-alpha-D-gluc-4-enuronosyl)-D-galacturonate + Pectate (R02361, EC 4.2.2.2). Catalysed by pectate lyase: 101488916, 101490432, 101492744, 101492769, 101493043, 101493084, 101493988, 101496390, 101496637, 101496853, 101498497, 101499495, 101499519, 101500122, 101500453, 101505176, 101506356, 101507578, 101508484, 101509352, 101509935, 101512704, 101515337, 101515393.
D-Ribulose 5-phosphate <=> D-Xylulose 5-phosphate (R01529, EC 5.1.3.1). Catalysed by ribulose-phosphate 3-epimerase: 101489323, 101490106, 101491133, 101501537.
D-Ribulose <=> D-Ribulose 5-phosphate. ATP + D-Ribulose <=> ADP + D-Ribulose 5-phosphate (R01526, EC 2.7.1.47). Catalysed by D-ribulokinase: 101515046; D-ribulokinase: 101492915.

[Compounds on the reference map, across all species]
Pyruvate; 2-Oxoglutarate; UDP-glucose; D-Glucose 1-phosphate; Glycerone phosphate; Glycerol; UDP-glucuronate; D-Xylose; D-Glucuronate; D-Ribulose 5-phosphate; 2-Dehydro-3-deoxy-D-gluconate; D-Arabinose; D-Xylulose 5-phosphate; L-Arabinose; Glycolaldehyde; D-Ribulose; D-Xylulose; L-Xylulose; D-Galacturonate; Xylitol; 2,5-Dioxopentanoate; Pectate; Ribitol; D-Lyxose; D-Xylonate; L-Ribulose; D-Mannonate; L-Arabitol; D-Tagaturonate; 3-Dehydro-L-gulonate; Pectin; CDP-ribitol; L-Gulonate; D-Altronate; D-Fructuronate; D-Ribitol 5-phosphate; L-Ribulose 5-phosphate; L-Lyxose; D-Arabitol; D-Xylonolactone; Digalacturonate; L-Glyceraldehyde; D-Xylono-1,4-lactone; beta-D-Glucuronoside; L-Xylulose 5-phosphate; 2-Dehydro-3-deoxy-D-xylonate; 5-Dehydro-4-deoxy-D-glucuronate; (4S)-4,6-Dihydroxy-2,5-dioxohexanoate; (4R,5S)-4,5,6-Trihydroxy-2,3-dioxohexanoate; D-Glucuronate 1-phosphate; L-Xylonate; L-Lyxonate; 4-(4-Deoxy-alpha-D-gluc-4-enuronosyl)-D-galacturonate; L-Xylulose 1-phosphate; 3-Dehydro-L-gulonate 6-phosphate; L-Galactonate; 2-Dehydro-3-deoxy-L-galactonate; D-Ribulose 1-phosphate; 4-Deoxy-L-threo-hex-4-enopyranuronate

This pathway is Pentose and glucuronate interconversions - Cicer arietinum (chickpea).
KEGG pathway cam00040
Class: Metabolism > Carbohydrate metabolism

[Modules complete in this genome]
Pectin degradation (M00081)
UDP-GlcA biosynthesis, myo-inositol => GlcA => UDP-GlcA (M00994)

[Related pathways]
Glycolysis / Gluconeogenesis; Citrate cycle (TCA cycle); Pentose phosphate pathway; Galactose metabolism; Ascorbate and aldarate metabolism; Starch and sucrose metabolism; Amino sugar and nucleotide sugar metabolism; Glycerolipid metabolism; Inositol phosphate metabolism; Riboflavin metabolism
